Fatty Acid Metabolism in Nocardia farcinica NCTC11134
Subsystem of EMBL GEMs Nocardia farcinica NCTC11134, a genome-scale metabolic model of Nocardia farcinica NCTC11134. It holds 19 reactions and 12 genes.
The model file names no subsystems; reactions are grouped by the subsystem or pathway that their identifiers have in BiGG, VMH, KEGG or MetaCyc, so a group may be only a fragment of its pathway.

- H+ + NADPH + O2 + Palmitoyl-CoA (n-C16:0CoA) -> 2 H2O + Hexadecenoyl-CoA (n-C16:1CoA) + NADP+ in the cytosol. Palmitoyl CoA desaturase  n C160CoA   n C161CoA (EC 1.14.19.1), encoded by WP_060594590.1.
- H+ + NADPH + O2 + Stearoyl-CoA (n-C18:0CoA) -> 2 H2O + NADP+ + Octadecenoyl-CoA (n-C18:1CoA) in the cytosol. Stearoyl CoA desaturase  n C180CoA   n C181CoA (EC 1.14.19.1), encoded by WP_011207140.1.
- H+ + Malonyl-CoA -> Acetyl-CoA + CO2 in the cytosol. Malonyl-CoA Decarboxylase cytoplasmic (EC 4.1.1.9), encoded by WP_060593526.1.
- Acetyl-CoA + 8 H+ + 3 Malonyl-CoA + 6 NADPH -> 3 CO2 + 4 CoA + 2 H2O + 6 NADP+ + Octanoate (n-C8:0) in the cytosol. Fatty acid synthase  n C80   lumped reaction (EC 2.3.1.85), encoded by WP_011210009.1 and WP_060592840.1 and WP_060592877.1 and WP_060593697.1.
- 3 H+ + Malonyl-CoA + 2 NADPH + Octanoate (n-C8:0) -> CO2 + CoA + Decanoate (n-C10:0) + H2O + 2 NADP+ in the cytosol. Fatty acid synthase  n C100 (EC 2.3.1.85), encoded by WP_011210009.1 and WP_060592840.1 and WP_060592877.1 and WP_060593697.1.
- Decanoate (n-C10:0) + 3 H+ + Malonyl-CoA + 2 NADPH -> CO2 + CoA + Dodecanoate (n-C12:0) + H2O + 2 NADP+ in the cytosol. Fatty acid synthase  n C120 (EC 2.3.1.85), encoded by WP_011210009.1 and WP_060592840.1 and WP_060592877.1 and WP_060593697.1.
- Dodecanoate (n-C12:0) + 3 H+ + Malonyl-CoA + 2 NADPH -> CO2 + CoA + H2O + 2 NADP+ + Tetradecanoate (n-C14:0) in the cytosol. Fatty acid synthase  n C140 (EC 2.3.1.85), encoded by WP_011211931.1 or (WP_011210009.1 and WP_060592840.1 and WP_060592877.1 and WP_060593697.1).
- ATP + 7 CoA + 6 FAD + 6 H2O + 6 NAD+ + Tetradecanoate (n-C14:0) -> 7 Acetyl-CoA + AMP + 6 FADH2 + 6 H+ + 6 NADH + Diphosphate in the cytosol. Fatty acid oxidation (tetradecanoate), encoded by WP_011206814.1 and WP_011206815.1 and WP_011211763.1 and WP_060592991.1.
- 3 H+ + Malonyl-CoA + 2 NADPH + Tetradecanoate (n-C14:0) -> CO2 + CoA + H2O + Hexadecanoate (n-C16:0) + 2 NADP+ in the cytosol. Fatty acid synthase  n C160 (EC 2.3.1.85), encoded by WP_011210009.1 and WP_060592840.1 and WP_060592877.1 and WP_060593697.1.
- ATP + 8 CoA + 7 FAD + 7 H2O + Hexadecanoate (n-C16:0) + 7 NAD+ -> 8 Acetyl-CoA + AMP + 7 FADH2 + 7 H+ + 7 NADH + Diphosphate in the cytosol. Fatty acid oxidation (n-C16:0), encoded by WP_011206814.1 and WP_011206815.1 and WP_011211763.1 and WP_060592991.1.
- 3 H+ + Hexadecanoate (n-C16:0) + Malonyl-CoA + 2 NADPH -> CO2 + CoA + H2O + 2 NADP+ + Octadecanoate (n-C18:0) in the cytosol. Fatty acid synthase  n C180 (EC 2.3.1.85), encoded by WP_011210009.1 and WP_060592840.1 and WP_060592877.1 and WP_060593697.1.
- ATP + 9 CoA + 8 FAD + 8 H2O + 8 NAD+ + Octadecanoate (n-C18:0) -> 9 Acetyl-CoA + AMP + 8 FADH2 + 8 H+ + 8 NADH + Diphosphate in the cytosol. Fatty acid oxidation (octadecanoate), encoded by WP_011206814.1 and WP_011206815.1 and WP_011211763.1 and WP_060592991.1.
- 3 H+ + Malonyl-CoA + 2 NADPH + Octadecanoate (n-C18:0) -> CO2 + CoA + H2O + 2 NADP+ + Arachidic acid in the cytosol. FAS200, encoded by WP_011210009.1 and WP_060592840.1 and WP_060592877.1 and WP_060593697.1.
- 4 H+ + Hexadecanoate (n-C16:0) + Malonyl-CoA + 3 NADPH + O2 -> CO2 + CoA + 3 H2O + 3 NADP+ + Octadecenoate (n-C18:1) in the cytosol. Fatty acid synthase  n C181, encoded by WP_011210009.1 and WP_060592840.1 and WP_060592877.1 and WP_060593697.1.
- ATP + 9 CoA + 7 FAD + 8 H2O + 8 NAD+ + Octadecenoate (n-C18:1) -> 9 Acetyl-CoA + AMP + 7 FADH2 + 8 H+ + 8 NADH + Diphosphate in the cytosol. FAO10, encoded by WP_011206814.1 and WP_011206815.1 and WP_011211763.1 and WP_060592991.1.
- 4 H+ + Malonyl-CoA + 3 NADPH + O2 + Tetradecanoate (n-C14:0) -> CO2 + CoA + 3 H2O + Hexadecenoate (n-C16:1) + 3 NADP+ in the cytosol. Fatty acid synthase  n C161, encoded by WP_011210009.1 and WP_060592840.1 and WP_060592877.1 and WP_060593697.1.
- ATP + 8 CoA + 6 FAD + 7 H2O + Hexadecenoate (n-C16:1) + 7 NAD+ -> 8 Acetyl-CoA + AMP + 6 FADH2 + 7 H+ + 7 NADH + Diphosphate in the cytosol. FAO11, encoded by WP_011206814.1 and WP_011206815.1 and WP_011211763.1 and WP_060592991.1.
- H2O + Phosphatidylethanolamine (dihexadecanoyl, n-C16:0) -> 2-Acyl-sn-glycero-3-phosphoethanolamine (n-C16:0) + H+ + Hexadecanoate (n-C16:0) in the cytosol. PLIPA1E160 (EC 3.1.1.32), no gene assigned.
- H2O + Phosphatidylethanolamine (dioctadecanoyl, n-C18:0) -> 2-Acyl-sn-glycero-3-phosphoethanolamine (n-C18:0) + H+ + Octadecanoate (n-C18:0) in the cytosol. PLIPA1E180 (EC 3.1.1.32), no gene assigned.